Organism: Streptococcus chosunensis. Proteins placed by automatic annotation (unreviewed entries).

Sub-pathway: L-glutamate 5-semialdehyde from L-glutamate
Step 1 of 2: glutamate 5-kinase (EC 2.7.2.11). Genes: proB (D7D54_03315, A0A3B0BP57)
  L-glutamate + ATP = L-glutamyl 5-phosphate + ADP [RHEA:14877]
Step 2 of 2: glutamate-5-semialdehyde dehydrogenase (EC 1.2.1.41). Genes: proA (D7D54_03310, A0A3B0BPZ0)
  L-glutamate 5-semialdehyde + phosphate + NADP(+) = L-glutamyl 5-phosphate + NADPH + H(+) [RHEA:19541]

Sub-pathway: L-proline from L-glutamate 5-semialdehyde
Step 1 of 1: pyrroline-5-carboxylate reductase (EC 1.5.1.2). Genes: proC (D7D54_03305, A0A3B0BJ54)
  L-proline + NADP(+) = (S)-1-pyrroline-5-carboxylate + NADPH + 2 H(+) [RHEA:14109]
  L-proline + NAD(+) = (S)-1-pyrroline-5-carboxylate + NADH + 2 H(+) [RHEA:14105]

Pathway: L-proline biosynthesis (amino-acid biosynthesis) in Streptococcus chosunensis.
